Protein glycosylation in Hyalomma excavatum

Class: Protein modification. Proteins placed by automatic annotation (unreviewed entries).

Member: alpha-1,6-mannosyl-glycoprotein 2-beta-N-acetylglucosaminyltransferase (EC 2.4.1.143). Genes: A0A131XLJ0
  an N(4)-{beta-D-GlcNAc-(1->2)-alpha-D-Man-(1->3)-[alpha-D-Man-(1->6)]-beta-D-Man-(1->4)-beta-D-GlcNAc-(1->4)-beta-D-GlcNAc}-L-asparaginyl-[protein] + UDP-N-acetyl-alpha-D-glucosamine = N(4)-{beta-D-GlcNAc-(1->2)-alpha-D-Man-(1->3)-[beta-D-GlcNAc-(1->2)-alpha-D-Man-(1->6)]-beta-D-Man-(1->4)-beta-D-GlcNAc-(1->4)-beta-D-GlcNAc}-L-asparaginyl-[protein] + UDP + H(+) [RHEA:12941]
Member: dolichyldiphosphatase (EC 3.6.1.43). Genes: A0A131X9Q9
  a di-trans,poly-cis-dolichyl diphosphate + H2O = a di-trans,poly-cis-dolichyl phosphate + phosphate + H(+) [RHEA:14385]
Member: dolichyl-phosphate-mannose--protein mannosyltransferase (EC 2.4.1.109). Genes: A0A131XHU0
  a di-trans,poly-cis-dolichyl beta-D-mannosyl phosphate + L-seryl-[protein] = 3-O-(alpha-D-mannosyl)-L-seryl-[protein] + a di-trans,poly-cis-dolichyl phosphate + H(+) [RHEA:17377]
  a di-trans,poly-cis-dolichyl beta-D-mannosyl phosphate + L-threonyl-[protein] = 3-O-(alpha-D-mannosyl)-L-threonyl-[protein] + a di-trans,poly-cis-dolichyl phosphate + H(+) [RHEA:53396]
Member: dolichyl-phosphate beta-D-mannosyltransferase (EC 2.4.1.83). Genes: A0A131XFT2
  a di-trans,poly-cis-dolichyl phosphate + GDP-alpha-D-mannose = a di-trans,poly-cis-dolichyl beta-D-mannosyl phosphate + GDP [RHEA:21184]
Member: dolichyl-diphosphooligosaccharide--protein glycotransferase (EC 2.4.99.18). Genes: A0A131XMU2, A0A131XQE2
  a di-trans,poly-cis-dolichyl diphosphooligosaccharide + L-asparaginyl-[protein] = N(4)-(oligosaccharide-(1->4)-N-acetyl-beta-D-glucosaminyl-(1->4)-N-acetyl-beta-D-glucosaminyl)-L-asparaginyl-[protein] + a di-trans,poly-cis-dolichyl diphosphate + H(+) [RHEA:22980]
Member: galactosylgalactosylxylosylprotein 3-beta-glucuronosyltransferase (EC 2.4.1.135). Genes: A0A131XJ03, A0A131XJN4
  3-O-(beta-D-galactosyl-(1->3)-beta-D-galactosyl-(1->4)-beta-D-xylosyl)-L-seryl-[protein] + UDP-alpha-D-glucuronate = 3-O-(beta-D-GlcA-(1->3)-beta-D-Gal-(1->3)-beta-D-Gal-(1->4)-beta-D-Xyl)-L-seryl-[protein] + UDP + H(+) [RHEA:24168]
Member: GDP-Man:Man2GlcNAc2-PP-dolichol alpha-1,6-mannosyltransferase (EC 2.4.1.257); GDP-Man:Man1GlcNAc2-PP-dolichol alpha-1,3-mannosyltransferase (EC 2.4.1.132). Genes: A0A131XFS9
  an alpha-D-Man-(1->3)-beta-D-Man-(1->4)-beta-D-GlcNAc-(1->4)-alpha-D-GlcNAc-diphospho-di-trans,poly-cis-dolichol + GDP-alpha-D-mannose = an alpha-D-Man-(1->3)-[alpha-D-Man-(1->6)]-beta-D-Man-(1->4)-beta-D-GlcNAc-(1->4)-alpha-D-GlcNAc-diphospho-di-trans,poly-cis-dolichol + GDP + H(+) [RHEA:29519]
  a beta-D-Man-(1->4)-beta-D-GlcNAc-(1->4)-alpha-D-GlcNAc-diphospho-di-trans,poly-cis-dolichol + GDP-alpha-D-mannose = an alpha-D-Man-(1->3)-beta-D-Man-(1->4)-beta-D-GlcNAc-(1->4)-alpha-D-GlcNAc-diphospho-di-trans,poly-cis-dolichol + GDP + H(+) [RHEA:29515]
Member: dolichyl-P-Man:Man7GlcNAc2-PP-dolichol alpha-1,6-mannosyltransferase (EC 2.4.1.260). Genes: A0A131XBS3
  an alpha-D-Man-(1->2)-alpha-D-Man-(1->2)-alpha-D-Man-(1->3)-[alpha-D-Man-(1->2)-alpha-D-Man-(1->3)-alpha-D-Man-(1->6)]-beta-D-Man-(1->4)-beta-D-GlcNAc-(1->4)-alpha-D-GlcNAc-diphospho-di-trans,poly-cis-dolichol + a di-trans,poly-cis-dolichyl beta-D-mannosyl phosphate = an alpha-D-Man-(1->2)-alpha-D-Man-(1->2)-alpha-D-Man-(1->3)-[alpha-D-Man-(1->2)-alpha-D-Man-(1->3)-[alpha-D-Man-(1->6)]-alpha-D-Man-(1->6)]-beta-D-Man-(1->4)-beta-D-GlcNAc-(1->4)-alpha-D-GlcNAc-diphospho-di-trans,poly-cis-dolichol + a di-trans,poly-cis-dolichyl phosphate + H(+) [RHEA:29535]
Member: polypeptide N-acetylgalactosaminyltransferase (EC 2.4.1.41). Genes: A0A131XMT4
  L-threonyl-[protein] + UDP-N-acetyl-alpha-D-galactosamine = a 3-O-[N-acetyl-alpha-D-galactosaminyl]-L-threonyl-[protein] + UDP + H(+) [RHEA:52424]
  L-seryl-[protein] + UDP-N-acetyl-alpha-D-galactosamine = a 3-O-[N-acetyl-alpha-D-galactosaminyl]-L-seryl-[protein] + UDP + H(+) [RHEA:23956]
Member: dolichyl-phosphate-mannose--protein mannosyltransferase (EC 2.4.1.109). Genes: A0A131XGA6, A0A131XJ98
  a di-trans,poly-cis-dolichyl beta-D-mannosyl phosphate + L-threonyl-[protein] = 3-O-(alpha-D-mannosyl)-L-threonyl-[protein] + a di-trans,poly-cis-dolichyl phosphate + H(+) [RHEA:53396]
  a di-trans,poly-cis-dolichyl beta-D-mannosyl phosphate + L-seryl-[protein] = 3-O-(alpha-D-mannosyl)-L-seryl-[protein] + a di-trans,poly-cis-dolichyl phosphate + H(+) [RHEA:17377]
Member. Genes: A0A131XCU2
  3-O-(alpha-D-mannosyl)-L-threonyl-[protein] + UDP-N-acetyl-alpha-D-glucosamine = 3-O-(N-acetyl-beta-D-glucosaminyl-(1->2)-alpha-D-mannosyl)-L-threonyl-[protein] + UDP + H(+) [RHEA:54128]
Member: polyprenal reductase (EC 1.3.1.94); 3-oxo-5alpha-steroid 4-dehydrogenase (NADP(+)) (EC 1.3.1.22). Genes: A0A131XB72
  a di-trans,poly-cis-dolichal + NADP(+) = a di-trans,poly-cis-polyprenal + NADPH + H(+) [RHEA:80727]
  17beta-hydroxy-5alpha-androstan-3-one + NADP(+) = testosterone + NADPH + H(+) [RHEA:50820]
  androst-4-ene-3,17-dione + NADPH + H(+) = 5alpha-androstan-3,17-dione + NADP(+) [RHEA:50816]
  a 3-oxo-5alpha-steroid + NADP(+) = a 3-oxo-Delta(4)-steroid + NADPH + H(+) [RHEA:54384]
Other members. Genes: A0A131X8P0, A0A131X933, A0A131X9U1, A0A131XAL2, A0A131XB30, A0A131XDH3, A0A131XEG8, A0A131XG37, A0A131XGC0, A0A131XGG3, A0A131XGM3, A0A131XHF6, A0A131XJF1, A0A131XKH2, A0A131XKT1, A0A131XNE7
